Alanine and Aspartate Metabolism in Flavobacterium caeni CGMCC 1 7031
Subsystem of EMBL GEMs Flavobacterium caeni CGMCC 1 7031, a genome-scale metabolic model of Flavobacterium caeni CGMCC 1 7031. It holds 6 reactions and 8 genes.
The model file names no subsystems; reactions are grouped by the subsystem or pathway that their identifiers have in BiGG, VMH, KEGG or MetaCyc, so a group may be only a fragment of its pathway.

- L-Alanine <=> D-Alanine in the cytosol. Alanine racemase (EC 5.1.1.1), encoded by WP_091142219.1.
- 2-Oxoglutarate + L-Alanine <=> L-Glutamate + Pyruvate in the cytosol. L-alanine transaminase (EC 2.6.1.2), encoded by WP_091141046.1 or WP_091145677.1.
- 2-Oxoglutarate + L-Aspartate <=> L-Glutamate + Oxaloacetate in the cytosol. Aspartate transaminase (EC 2.6.1.1), encoded by WP_091141046.1 or WP_091143239.1 or WP_091145677.1 or WP_091146708.1.
- L-Asparagine + H2O => L-Aspartate + Ammonium in the periplasm. L-asparaginase (EC 3.5.1.38), encoded by WP_091141273.1.
- L-Asparagine + H2O => L-Aspartate + Ammonium in the cytosol. L-asparaginase (EC 3.5.1.38), encoded by WP_091141273.1 or WP_091142856.1.
- L-Aspartate + ATP + L-Glutamine + H2O => AMP + L-Asparagine + L-Glutamate + H+ + Diphosphate in the cytosol. Asparagine synthase (glutamine-hydrolysing) (EC 6.3.5.4), encoded by WP_091140808.1.

Genes: WP_091142219.1, WP_091141046.1, WP_091145677.1, WP_091141273.1, WP_091142856.1, WP_091140808.1, WP_091143239.1, WP_091146708.1